EMBL GEMs Ruegeria mobilis F1926: Vitamins and Cofactor Biosynthesis
Organism: Ruegeria mobilis F1926
4 reactions and 4 genes.
The model file names no subsystems; reactions are grouped by the subsystem or pathway that their identifiers have in BiGG, VMH, KEGG or MetaCyc, so a group may be only a fragment of its pathway.

1. Acyl Carrier Protein Synthase (ACPS), EC 3.6.1.-
   CoA + H2O -> 2 H+ + Pantetheine 4'-phosphate + Adenosine 3',5'-bisphosphate  (cytosol)
   Genes: K529_RS14725 [WP_005618775_1]

2. Phosphopantothenate-cysteine ligase (PPNCL), EC 6.3.2.5
   D-4'-Phosphopantothenate + CTP + L-Cysteine -> N-((R)-4-Phosphopantothenoyl)-L-cysteine + CDP + H+ + Phosphate  (cytosol)
   Genes: coaBC [WP_005623188_1]

3. Oxygen Independent coproporphyrinogen-III oxidase (CPPPGOAN2)
   2 S-Adenosyl-L-methionine + Coproporphyrinogen III + 2 NADPH + 2 Ferredoxin (oxidized form 4:2) -> 2 CO2 + 2 5'-Deoxyadenosine + 2 H+ + 2 L-Methionine + 2 NADP+ + Protoporphyrinogen IX + 2 Ferredoxin (reduced form 4:2)  (cytosol)
   Genes: hemW [WP_005616150_1]

4. 2C-methyl-D-erythritol 2,4 cyclodiphosphate dehydratase (MECDPDH4)
   2-C-methyl-D-erythritol 2,4-cyclodiphosphate + H+ + Ferredoxin (reduced form 4:2) -> 1-hydroxy-2-methyl-2-(E)-butenyl 4-diphosphate + H2O + Ferredoxin (oxidized form 4:2)  (cytosol)
   Genes: ispG [WP_005622848_1]